Protein homeostasis > protein quality control > ER Quality Control (ERQC) machinery > BiP chaperone system > nucleotide exchange factor (Sil1)
Brassica rapa, MapMan bin assignment (PLAZA 5.0)

Identifier: 19.1.1.2.6
Parent bin: Protein homeostasis > protein quality control > ER Quality Control (ERQC) machinery > BiP chaperone system

Genes assigned to this bin (1):
- BraA09t39969Z
